Heme O biosynthesis in Corynebacterium appendicis CIP 107643

Class: Porphyrin-containing compound metabolism. Proteins placed by automatic annotation (unreviewed entries).

Sub-pathway: heme O from protoheme
Step 1 of 1: heme o synthase (EC 2.5.1.141). Genes: ctaB (SAMN05444817_102291, A0A1N7IXL5)
  heme b + (2E,6E)-farnesyl diphosphate + H2O = Fe(II)-heme o + diphosphate [RHEA:28070]
